Organism: Selaginella moellendorffii
Source: MapMan bin assignment (PLAZA 5.0)

Component APC3 (1):
SMO118G0311

Component APC6 (1):
SMO244G0086

Component APC7 (1):
SMO119G0467

Component APC8 (1):
SMO147G0289

MapMan bin: Cell cycle organisation > mitosis and meiosis > metaphase to anaphase transition > Anaphase-Promoting Complex/Cyclosome (APC/C)-dependent ubiquitination > APC/C E3 ubiquitin protein ligase complex > arc lamp subcomplex
Identifier: 13.3.3.1.1.2
Parent bin: Cell cycle organisation > mitosis and meiosis > metaphase to anaphase transition > Anaphase-Promoting Complex/Cyclosome (APC/C)-dependent ubiquitination > APC/C E3 ubiquitin protein ligase complex
Child terms with annotated genes: Cell cycle organisation > mitosis and meiosis > metaphase to anaphase transition > Anaphase-Promoting Complex/Cyclosome (APC/C)-dependent ubiquitination > APC/C E3 ubiquitin protein ligase complex > arc lamp subcomplex > component APC3 (1); Cell cycle organisation > mitosis and meiosis > metaphase to anaphase transition > Anaphase-Promoting Complex/Cyclosome (APC/C)-dependent ubiquitination > APC/C E3 ubiquitin protein ligase complex > arc lamp subcomplex > component APC6 (1); Cell cycle organisation > mitosis and meiosis > metaphase to anaphase transition > Anaphase-Promoting Complex/Cyclosome (APC/C)-dependent ubiquitination > APC/C E3 ubiquitin protein ligase complex > arc lamp subcomplex > component APC7 (1); Cell cycle organisation > mitosis and meiosis > metaphase to anaphase transition > Anaphase-Promoting Complex/Cyclosome (APC/C)-dependent ubiquitination > APC/C E3 ubiquitin protein ligase complex > arc lamp subcomplex > component APC8 (1)
